Glutamate metabolism in Oceanobacillus jeddahense S5
Subsystem of AGORA2 Oceanobacillus jeddahense S5, a genome-scale metabolic model of Oceanobacillus jeddahense S5, version 2.01. It holds 9 reactions and 13 genes.
Reactions are grouped by the subsystem they have in other AGORA2 strains.

reaction | equation | compartment | EC | gene rule | PMID
P5CD: 1-pyrroline-5-carboxylate dehydrogenase | 1-Pyrroline-5-carboxylate + 2 Water + Nicotinamide adenine dinucleotide → L-glutamate + proton + Nicotinamide adenine dinucleotide - reduced | cytoplasm | 1.5.1.12 | BN986_RS15915 | -
GLNS: Glutamine Synthetase | ATP + L-glutamate + Ammonium → ADP + L-glutamine + proton + hydrogenphosphate | cytoplasm | 6.3.1.2 | BN986_RS09660 or BN986_RS15085 | -
GLUN: glutaminase | L-glutamine + Water → L-glutamate + Ammonium | cytoplasm | 1.4.1.13, 1.4.7.1, 3.5.1.2, 3.5.1.38, 4.3.3.6, 6.3.4.2, 6.3.5.2, 6.3.5.4, 6.3.5.5 | BN986_RS22920 | -
GLUDxi: glutamate dehydrogenase (NAD) | L-glutamate + Water + Nicotinamide adenine dinucleotide → 2-Oxoglutarate + proton + Nicotinamide adenine dinucleotide - reduced + Ammonium | cytoplasm | 1.4.1.4 | BN986_RS16335 or BN986_RS14780 or BN986_RS12905 | -
ALATA_D: D-alanine transaminase | 2-Oxoglutarate + D-alanine ⇌ D-Glutamate + Pyruvate | cytoplasm | 2.6.1.21 | BN986_RS16510 | -
GLUR: glutamate racemase | D-Glutamate ⇌ L-glutamate | cytoplasm | 5.1.1.3 | BN986_RS15550 | -
GLUDy: glutamate dehydrogenase (NADP) | L-glutamate + Water + Nicotinamide adenine dinucleotide phosphate ⇌ 2-Oxoglutarate + proton + Nicotinamide adenine dinucleotide phosphate - reduced + Ammonium | cytoplasm | 1.4.1.4 | BN986_RS16335 or BN986_RS12905 or BN986_RS15230 | -
GLUOX: L-Glutamate:NADP+ oxidoreductase (transaminating) | 2 L-glutamate + Nicotinamide adenine dinucleotide phosphate ⇌ 2-Oxoglutarate + L-glutamine + proton + Nicotinamide adenine dinucleotide phosphate - reduced | cytoplasm | 1.4.1.13 | (BN986_RS22845 or BN986_RS15120) and BN986_RS15115 | -
PUTA3: 1-pyrroline-5-carboxylate dehydrogenase | L-Glutamate 5-semialdehyde + Water + Nicotinamide adenine dinucleotide → L-glutamate + 2 proton + Nicotinamide adenine dinucleotide - reduced | cytoplasm | 1.5.1.12 | BN986_RS15915 | -

Genes: BN986_RS16510, BN986_RS09660, BN986_RS15085, BN986_RS16335, BN986_RS14780, BN986_RS12905, BN986_RS15230, BN986_RS22920, BN986_RS22845, BN986_RS15120, BN986_RS15115, BN986_RS15550, BN986_RS15915